MapMan bin: Protein modification > phosphorylation > CK protein kinase superfamily
Species: Solanum tuberosum
Database: MapMan bin assignment (PLAZA 5.0)
Identifier: 18.4.4
Parent bin: Protein modification > phosphorylation
Child terms with annotated genes: Protein modification > phosphorylation > CK protein kinase superfamily > protein kinase (CKL) (8); Protein modification > phosphorylation > CK protein kinase superfamily > protein kinase (MLK) (5)

Protein modification > phosphorylation > CK protein kinase superfamily > protein kinase (CKL) (8):
- LOC102578304 (casein kinase I-like)
- LOC102582353 (casein kinase I)
- LOC102584753 (casein kinase I-like)
- LOC102590454 (casein kinase I)
- LOC102592835 (casein kinase I)
- LOC102593906 (casein kinase I-like)
- LOC102598967 (casein kinase I)
- PGSC0003DMG400009606

Protein modification > phosphorylation > CK protein kinase superfamily > protein kinase (MLK) (5):
- LOC102599332 (uncharacterized LOC102599332)
- LOC102603072 (uncharacterized LOC102603072)
- PGSC0003DMG400004279
- PGSC0003DMG400018580
- PGSC0003DMG400032142
